Phospholipid metabolism in Phyllobacterium trifolii

Class: Lipid metabolism. Proteins placed by automatic annotation (unreviewed entries).

Member: acyl phosphate:glycerol-3-phosphate acyltransferase (EC 2.3.1.275). Genes: plsY (FHS21_000230, A0A839U093)
  an acyl phosphate + sn-glycerol 3-phosphate = a 1-acyl-sn-glycero-3-phosphate + phosphate [RHEA:34075]
Member: phosphate acyltransferase (EC 2.3.1.274). Genes: plsX (FHS21_000325, A0A839U4J5)
  a fatty acyl-[ACP] + phosphate = an acyl phosphate + holo-[ACP] [RHEA:42292]
